Organism: Choiromyces venosus 120613-1. Proteins placed by automatic annotation (unreviewed entries).

Member: pyridoxal 5'-phosphate synthase (glutamine hydrolyzing) (EC 4.3.3.6). Genes: L873DRAFT_1662071 (A0A3N4K564)
  aldehydo-D-ribose 5-phosphate + D-glyceraldehyde 3-phosphate + L-glutamine = pyridoxal 5'-phosphate + L-glutamate + phosphate + 3 H2O + H(+) [RHEA:31507]

Pathway: pyridoxal 5'-phosphate biosynthesis (cofactor biosynthesis) in Choiromyces venosus 120613-1.
